Organism: Brumicola pallidula DSM 14239 = ACAM 615. Proteins placed by automatic annotation (unreviewed entries).

Member: enoyl-[acyl-carrier-protein] reductase (NADH) (EC 1.3.1.9); trans-2-enoyl-CoA reductase (NAD(+)) (EC 1.3.1.44). Genes: fabV (GPAL_2346, K6ZFR7)
  a 2,3-saturated acyl-[ACP] + NAD(+) = a (2E)-enoyl-[ACP] + NADH + H(+) [RHEA:10240]
  a 2,3-saturated acyl-CoA + NAD(+) = a (2E)-enoyl-CoA + NADH + H(+) [RHEA:18177]
Member: beta-ketoacyl-[acyl-carrier-protein] synthase III (EC 2.3.1.180). Genes: fabH1 (GPAL_2127, K6ZJC6)
  malonyl-[ACP] + acetyl-CoA + H(+) = 3-oxobutanoyl-[ACP] + CO2 + CoA [RHEA:12080]
Member: 3-hydroxyacyl-[acyl-carrier-protein] dehydratase (EC 4.2.1.59). Genes: fabA (GPAL_0787, K6ZBC4)
  a (3R)-hydroxyacyl-[ACP] = a (2E)-enoyl-[ACP] + H2O [RHEA:13097]
Member: 3-oxoacyl-[acyl-carrier-protein] reductase (EC 1.1.1.100). Genes: fabG (GPAL_2129, K7A0E3)
  a (3R)-hydroxyacyl-[ACP] + NADP(+) = a 3-oxoacyl-[ACP] + NADPH + H(+) [RHEA:17397]
Member: beta-ketoacyl-[acyl-carrier-protein] synthase I (EC 2.3.1.41). Genes: fabB (GPAL_3472, K7A4D1)
  a fatty acyl-[ACP] + malonyl-[ACP] + H(+) = a 3-oxoacyl-[ACP] + holo-[ACP] + CO2 [RHEA:22836]
  (3Z)-decenoyl-[ACP] + malonyl-[ACP] + H(+) = 3-oxo-(5Z)-dodecenoyl-[ACP] + holo-[ACP] + CO2 [RHEA:54940]
Member: beta-ketoacyl-[acyl-carrier-protein] synthase I (EC 2.3.1.41); beta-ketoacyl-[acyl-carrier-protein] synthase II (EC 2.3.1.179). Genes: fabF (GPAL_2131, K6ZF67)
  a fatty acyl-[ACP] + malonyl-[ACP] + H(+) = a 3-oxoacyl-[ACP] + holo-[ACP] + CO2 [RHEA:22836]
  (9Z)-hexadecenoyl-[ACP] + malonyl-[ACP] + H(+) = 3-oxo-(11Z)-octadecenoyl-[ACP] + holo-[ACP] + CO2 [RHEA:55040]
Other members. Genes: acpP (GPAL_2130, K6YYE9), accB (GPAL_0745, K6ZWC5)

Pathway: fatty acid biosynthesis (lipid metabolism) in Brumicola pallidula DSM 14239 = ACAM 615.
